Carbohydrate-active enzymes of one genome, by CAZy family (locus or protein name [GenBank protein]).
Glycoside Hydrolases (GH) in 25 proteins; GlycosylTransferases (GT) in 21 proteins; Carbohydrate Esterases (CE) in 1 proteins; Carbohydrate-Binding Modules (CBM) in 8 proteins

GH3 (1): LOC50_15345 [URR00597.1]
GH13 (5): LOC50_07265 [URQ97493.1]; LOC50_07250 [URR00058.1]; LOC50_07235 [URR00055.1]; LOC50_17115 [URR00379.1]; LOC50_16105 (GtfA) [URR00192.1]
GH15 (1): LOC50_07240 [URR00056.1]
GH23 (3): LOC50_10145 (MltF) [URQ98015.1]; LOC50_16195 [URR00209.1]; LOC50_13680 [URQ98644.1]
GH23+CBM50+CBM50 (1): LOC50_12085 [URQ98362.1]
GH23+CBM50+CBM50+CBM50 (1): LOC50_08775 [URQ97748.1]
GH63 (1): LOC50_10620 (YgjK) [URQ98098.1]
GH73 (1): LOC50_03040 (FlgJ) [URQ99305.1]
GH77 (1): LOC50_14380 (MalQ) [URR00418.1]
GH97 (1): LOC50_12775 [URQ98482.1]
GH103 (1): LOC50_14770 [URR00491.1]
GH171 (1): LOC50_11005 [URQ98165.1]
GH186 (1): LOC50_13235 [URQ98565.1]
GHnc (4): LOC50_05690 [URQ99771.1]; LOC50_09165 [URQ97822.1]; LOC50_04320 [URQ99544.1]; LOC50_07850 (MltG) [URQ97601.1]
GT2 (4): LOC50_01480 [URQ99014.1]; LOC50_01495 [URQ99017.1]; LOC50_13240 (MdoH) [URQ98566.1]; LOC50_01490 [URQ99016.1]
GT4 (2): LOC50_07760 [URQ97583.1]; LOC50_07740 [URQ97580.1]
GT5 (1): LOC50_14405 [URR00421.1]
GT9 (1): LOC50_10085 [URQ98003.1]
GT19 (1): LOC50_04060 (LpxB) [URQ99493.1]
GT25 (1): LOC50_01020 [URQ98932.1]
GT26 (1): LOC50_07730 [URQ97578.1]
GT28 (1): LOC50_01755 (MurG) [URQ99064.1]
GT30 (1): LOC50_10115 (WaaA) [URQ98009.1]
GT51 (2): LOC50_09790 (MrcB) [URQ97944.1]; LOC50_00815 [URQ98894.1]
GT56 (1): LOC50_01540 [URQ99025.1]
GT81 (1): LOC50_17110 [URR00378.1]
GT119 (2): LOC50_01750 (FtsW) [URQ99063.1]; LOC50_04325 (RodA) [URQ99545.1]
GTnc (2): LOC50_16140 [URR00198.1]; LOC50_07820 [URQ97595.1]
CE11 (1): LOC50_01785 (LpxC) [URQ99069.1]
CBM5 (1): LOC50_16050 [URR00183.1]
CBM48+GH13 (2): LOC50_14385 (GlgB) [URR00419.1]; LOC50_14390 (GlgX) [URR00684.1]
CBM50 (3): LOC50_02625 [URQ99230.1]; LOC50_12210 [URQ98385.1]; LOC50_13750 [URQ98658.1]

The entry described above is Pseudoalteromonas sp. SCSIO 43095.